Organism: Metamycoplasma subdolum. Proteins placed by automatic annotation (unreviewed entries).

Sub-pathway: IMP from hypoxanthine
Step 1 of 1: hypoxanthine phosphoribosyltransferase (EC 2.4.2.8). Genes: JN00_0588 (A0A3L9ZXI3)
  GMP + diphosphate = guanine + 5-phospho-alpha-D-ribose 1-diphosphate [RHEA:25424]
  IMP + diphosphate = hypoxanthine + 5-phospho-alpha-D-ribose 1-diphosphate [RHEA:17973]

Pathway: IMP biosynthesis via salvage pathway (purine metabolism) in Metamycoplasma subdolum.
